L-histidine biosynthesis in Candidatus Kurthia intestinigallinarum

Class: Amino-acid biosynthesis. Proteins placed by automatic annotation (unreviewed entries).

Sub-pathway: L-histidine from 5-phospho-alpha-D-ribose 1-diphosphate
Step 1 of 9: ATP phosphoribosyltransferase (EC 2.4.2.17). Genes: hisG (QI30_14095, A0A433RRN9)
  1-(5-phospho-beta-D-ribosyl)-ATP + diphosphate = 5-phospho-alpha-D-ribose 1-diphosphate + ATP [RHEA:18473]
Step 3 of 9: phosphoribosyl-AMP cyclohydrolase (EC 3.5.4.19); phosphoribosyl-ATP diphosphatase (EC 3.6.1.31). Genes: hisI (QI30_14125, A0A433RRL7)
  1-(5-phospho-beta-D-ribosyl)-5'-AMP + H2O = 1-(5-phospho-beta-D-ribosyl)-5-[(5-phospho-beta-D-ribosylamino)methylideneamino]imidazole-4-carboxamide [RHEA:20049]
  1-(5-phospho-beta-D-ribosyl)-ATP + H2O = 1-(5-phospho-beta-D-ribosyl)-5'-AMP + diphosphate + H(+) [RHEA:22828]
Step 4 of 9: 1-(5-phosphoribosyl)-5-[(5-phosphoribosylamino)methylideneamino]imidazole-4-carboxamide isomerase (EC 5.3.1.16). Genes: hisA (QI30_14115, A0A433RRM1)
  1-(5-phospho-beta-D-ribosyl)-5-[(5-phospho-beta-D-ribosylamino)methylideneamino]imidazole-4-carboxamide = 5-[(5-phospho-1-deoxy-D-ribulos-1-ylimino)methylamino]-1-(5-phospho-beta-D-ribosyl)imidazole-4-carboxamide [RHEA:15469]
Step 5 of 9: imidazole glycerol-phosphate synthase (EC 4.3.2.10). Genes: hisF (QI30_14120, A0A433RRP8)
  5-[(5-phospho-1-deoxy-D-ribulos-1-ylimino)methylamino]-1-(5-phospho-beta-D-ribosyl)imidazole-4-carboxamide + L-glutamine = D-erythro-1-(imidazol-4-yl)glycerol 3-phosphate + 5-amino-1-(5-phospho-beta-D-ribosyl)imidazole-4-carboxamide + L-glutamate + H(+) [RHEA:24793]
Step 5 of 9: imidazole glycerol-phosphate synthase (EC 4.3.2.10); glutaminase (EC 3.5.1.2). Genes: hisH (QI30_14110, A0A433RRV6)
  5-[(5-phospho-1-deoxy-D-ribulos-1-ylimino)methylamino]-1-(5-phospho-beta-D-ribosyl)imidazole-4-carboxamide + L-glutamine = D-erythro-1-(imidazol-4-yl)glycerol 3-phosphate + 5-amino-1-(5-phospho-beta-D-ribosyl)imidazole-4-carboxamide + L-glutamate + H(+) [RHEA:24793]
  L-glutamine + H2O = L-glutamate + NH4(+) [RHEA:15889]
Step 6 of 9: imidazoleglycerol-phosphate dehydratase (EC 4.2.1.19). Genes: hisB (QI30_14105, A0A433RRL9)
  D-erythro-1-(imidazol-4-yl)glycerol 3-phosphate = 3-(imidazol-4-yl)-2-oxopropyl phosphate + H2O [RHEA:11040]
Step 7 of 9: histidinol-phosphate transaminase (EC 2.6.1.9). Genes: hisC (QI30_09560, A0A433RSP3)
  L-histidinol phosphate + 2-oxoglutarate = 3-(imidazol-4-yl)-2-oxopropyl phosphate + L-glutamate [RHEA:23744]
Step 8 of 9: histidinol-phosphatase (EC 3.1.3.15). Genes: QI30_01570 (A0A433RXY1)
  L-histidinol phosphate + H2O = L-histidinol + phosphate [RHEA:14465]
Step 9 of 9: histidinol dehydrogenase (EC 1.1.1.23). Genes: hisD (QI30_14100, A0A433RS02)
  L-histidinol + 2 NAD(+) + H2O = L-histidine + 2 NADH + 3 H(+) [RHEA:20641]

Not placed at a step:
Other members. Genes: hisZ (QI30_14090, A0A433RRL0)
